A KEGG organism pathway
Organism: Streptococcus iniae ISNO (Prokaryotes > Bacteria > Bacilli > Streptococcus)
The steps and any description are KEGG's general ones. This genome's genes are matched to them by orthology.

Reaction sequence 1:
Step 1: Acetyl-CoA <=> Acetyl phosphate. Acetyl-CoA + Orthophosphate <=> CoA + Acetyl phosphate (R00230, EC 2.3.1.8). Catalysed by phosphate acetyltransferase: eutD (DW64_05010); putative phosphotransacetylase: DW64_01150.
Step 2: Acetyl phosphate <=> Acetate. ATP + Acetate <=> ADP + Acetyl phosphate (R00315, EC 2.7.2.1). Catalysed by acetate kinase: DW64_00775.

Further reactions:
* Acetyl-CoA => Malonyl-CoA. ATP + Acetyl-CoA + HCO3- <=> ADP + Orthophosphate + Malonyl-CoA (R00742, EC 6.4.1.2). Catalysed by acetyl-CoA carboxylase, biotin carboxylase subunit: DW64_08170; acetyl-CoA carboxylase carboxyl transferase subunit alpha: DW64_08160; acetyl-CoA carboxylase carboxyl transferase subunit beta: DW64_08165; acetyl-CoA carboxylase biotin carboxyl carrier protein: DW64_08180.
* Acetyl-CoA => Pyruvate. 2 Reduced ferredoxin + Acetyl-CoA + CO2 + 2 H+ <=> 2 Oxidized ferredoxin + Pyruvate + CoA (R01196, EC 1.2.7.1). Catalysed by pyruvate-ferredoxin/flavodoxin oxidoreductase: DW64_01160.
* Acetyl-CoA => Pyruvate. Pyruvate + CoA + Oxidized flavodoxin <=> Acetyl-CoA + CO2 + Reduced flavodoxin (R10866, EC 1.2.8.1). Catalysed by pyruvate-ferredoxin/flavodoxin oxidoreductase: DW64_01160.
* Pyruvate => Phosphoenolpyruvate. ATP + Pyruvate + Orthophosphate <=> AMP + Phosphoenolpyruvate + Diphosphate (R00206, EC 2.7.9.1). Catalysed by pyruvate, orthophosphate dikinase: DW64_08295.
* Phosphoenolpyruvate => Oxaloacetate. Orthophosphate + Oxaloacetate <=> H2O + Phosphoenolpyruvate + CO2 (R00345, EC 4.1.1.31). Catalysed by phosphoenolpyruvate carboxylase: DW64_06225.
* Formate + Tetrahydrofolate => 10-Formyltetrahydrofolate. Tetrahydrofolate + Formate + ATP <=> ADP + Orthophosphate + 10-Formyltetrahydrofolate (R00943, EC 6.3.4.3). Catalysed by formate--tetrahydrofolate ligase: DW64_04550, DW64_06325.
* 10-Formyltetrahydrofolate => 5,10-Methenyltetrahydrofolate. 5,10-Methenyltetrahydrofolate + H2O <=> 10-Formyltetrahydrofolate + H+ (R01655, EC 3.5.4.9). Catalysed by methylenetetrahydrofolate dehydrogenase (NADP+) / methenyltetrahydrofolate cyclohydrolase: DW64_02795; methenyltetrahydrofolate cyclohydrolase: DW64_06330.
* 5,10-Methenyltetrahydrofolate => 5,10-Methylenetetrahydrofolate. 5,10-Methylenetetrahydrofolate + NADP+ <=> 5,10-Methenyltetrahydrofolate + NADPH (R01220, EC 1.5.1.5). Catalysed by methylenetetrahydrofolate dehydrogenase (NADP+) / methenyltetrahydrofolate cyclohydrolase: DW64_02795.

Name of this pathway: Carbon fixation pathways in prokaryotes - Streptococcus iniae ISNO
KEGG pathway sio00720
Class: Metabolism > Energy metabolism

Modules complete in this genome:
* Phosphate acetyltransferase-acetate kinase pathway, acetyl-CoA => acetate (M00579)
